Organism: Rattus norvegicus (translated from human by orthology)

Regulation collected from pathway and interaction resources:
A6IW39 inhibits (majority of sources) or activates [this gene product] [CancerCellMap, CellChatDB-cofactors, CellPhoneDB, Cui2007, HPRD, NetPath, SIGNOR, SPIKE, SignaLink3, Wang; PMID 11287180, 18988627, 23331499]
Dkk1 inhibits [this gene product] [ACSN, CellChatDB-cofactors; PMID 11448771, 17804805, 22807036]
Wif1 inhibits [this gene product] [CellChatDB-cofactors, CellPhoneDB, NetPath, Wang; PMID 15555925, 19755491]
Esr1 activates [this gene product] [SPIKE; PMID 20126574]
Porcn activates [this gene product] [CellChatDB-cofactors, HPRD, Wang; PMID 10866835]
Sfrp2 inhibits [this gene product] [CellChatDB-cofactors, CellPhoneDB, HPRD, NetPath, SPIKE, Wang; PMID 9853965]
Signalling regulators without a cited paper, each inhibits [this gene product]: A0A8J8XL70, A6HVT2, A6IW64, D3ZDG4, Igfbp4, Notum, Sost, Sostdc1 [CellChatDB-cofactors]; A6JHB1, Cer1, Sfrp4 [CellChatDB-cofactors, CellPhoneDB, Wang]; Frzb [CellChatDB-cofactors, CellPhoneDB]
Signalling regulators without a cited paper, each activates [this gene product]: A6HQV2, A6K9B6, Gli2 [Wang]; A6IS66, Rspo2, Rspo3, Rspo4 [CellChatDB-cofactors]
Wt1 induces transcription of [this gene product] [ExTRI, GEREDB, NTNU.Curated; PMID 12082525, 20161747, 21871842, 22465478]
Egr1 represses transcription of [this gene product] [DoRothEA-A, ExTRI, HTRI, HTRIdb, PAZAR, TRRUST, DoRothEA confidence A; PMID 18281035, 21436631]
A6IXY6 induces transcription of [this gene product] [HOCOMOCO, TRRUST, DoRothEA confidence C; PMID 21436631]
A6JHG7 induces transcription of [this gene product] [ExTRI, NTNU.Curated; PMID 16368682]
Esr2 regulates transcription of [this gene product] [PAZAR; PMID 21235772]
Mta3 represses transcription of [this gene product] [ExTRI, NTNU.Curated; PMID 17050676]
Pax8 (Paired box protein Pax-8) regulates transcription of [this gene product] [ORegAnno; PMID 25270402]
Runx3 represses transcription of [this gene product] [TRRUST, DoRothEA confidence D; PMID 22171134]
Sox11 (Transcription factor SOX-11) induces transcription of [this gene product] [ExTRI, NTNU.Curated; PMID 22465478]
Transcription factors without a cited paper, each induces transcription of [this gene product]: Pgr [KEGG, KEGG-MEDICUS]
Binding partners, no direction known: D3ZGG0 [KEGG]; Ddx25 [KEGG]; Thra [KEGG]

Target: Wnt4
Identifier: A6ITD2